Carbohydrate-active enzymes of one genome, by CAZy family (locus or protein name [GenBank protein]).
Glycoside Hydrolases (GH) in 31 proteins; GlycosylTransferases (GT) in 25 proteins; Carbohydrate Esterases (CE) in 2 proteins; Auxiliary Activitys (AA) in 1 proteins; Carbohydrate-Binding Modules (CBM) in 6 proteins

GH1 (6): CPU05_09695 [QDJ23303.1]; CPU05_01145 [QDJ21796.1]; CPU05_00400 [QDJ21664.1]; CPU05_03340 [QDJ22173.1]; CPU05_05375 [QDJ22547.1]; CPU05_03605 [QDJ22221.1]
GH2 (2): CPU05_04670 [QDJ22420.1]; CPU05_03700 [QDJ22235.1]
GH3 (1): CPU05_03325 [QDJ22170.1]
GH13 (1): CPU05_02900 [QDJ22112.1]
GH18 (1): CPU05_03480 [QDJ22197.1]
GH25 (1): CPU05_02955 [QDJ22123.1]
GH25+CBM50 (1): CPU05_05835 [QDJ23424.1]
GH29 (1): CPU05_09965 [QDJ23353.1]
GH31 (2): CPU05_09000 [QDJ23176.1]; CPU05_00665 [QDJ21710.1]
GH38 (1): CPU05_03595 [QDJ22219.1]
GH43 (1): CPU05_00850 [QDJ21744.1]
GH43+CBM91 (1): CPU05_09545 [QDJ23276.1]
GH63 (1): CPU05_02850 [QDJ22104.1]
GH73 (2): CPU05_07685 [QDJ22953.1]; CPU05_02195 [QDJ21994.1]
GH78 (2): CPU05_03465 [QDJ22195.1]; CPU05_03990 [QDJ22291.1]
GH123 (1): CPU05_03350 [QDJ22175.1]
GH125 (1): CPU05_03645 [QDJ22226.1]
GH126 (1): CPU05_01425 [QDJ21850.1]
GH170 (2): CPU05_00935 [QDJ21760.1]; CPU05_09975 [QDJ23355.1]
GHnc (1): CPU05_05875 [QDJ22634.1]
GT2 (8): CPU05_00480 [QDJ21676.1]; CPU05_08835 [QDJ23151.1]; CPU05_00395 [QDJ21663.1]; CPU05_09285 [QDJ23227.1]; CPU05_08860 [QDJ23156.1]; CPU05_09290 [QDJ23228.1]; CPU05_02770 [QDJ22088.1]; CPU05_01440 [QDJ21853.1]
GT4 (9): CPU05_03030 [QDJ22137.1]; CPU05_09795 [QDJ23323.1]; CPU05_08840 [QDJ23152.1]; CPU05_00900 [QDJ21754.1]; CPU05_03025 [QDJ22136.1]; CPU05_00895 [QDJ21753.1]; CPU05_07350 [QDJ22892.1]; CPU05_02790 [QDJ22092.1]; CPU05_02785 [QDJ22091.1]
GT8+GT8 (2): CPU05_00865 [QDJ21747.1]; CPU05_02585 [QDJ22059.1]
GT26 (2): CPU05_08465 [QDJ23094.1]; CPU05_09825 [QDJ23329.1]
GT28 (1): CPU05_06450 (MurG) [QDJ22741.1]
GT51 (2): CPU05_03770 [QDJ22248.1]; CPU05_04750 [QDJ22434.1]
GT119 (1): CPU05_06295 [QDJ22713.1]
CE9 (2): CPU05_09595 (NagA) [QDJ23286.1]; CPU05_08475 (NagA) [QDJ23096.1]
AA10 (1): CPU05_02705 [QDJ22076.1]
CBM50 (2): CPU05_07300 [QDJ22882.1]; CPU05_05500 [QDJ22571.1]
CBM50+CBM50 (1): CPU05_06335 [QDJ22721.1]
CBM50+GHnc (1): CPU05_07305 [QDJ22883.1]

Together, these records describe Pediococcus acidilactici JQII-5.